Organism: Carica papaya
Source: MapMan bin assignment (PLAZA 5.0)

Genes assigned to this bin (1):
- Cpa.g.sc28.79

MapMan bin: Photosynthesis > photophosphorylation > photosystem II > PS-II complex > component PsbX
Identifier: 1.1.1.2.12
Parent bin: Photosynthesis > photophosphorylation > photosystem II > PS-II complex
